Pathway: Pyrimidine metabolism - Rhodothermaceae bacterium RA
KEGG pathway rbar00240
Organism: Rhodothermaceae bacterium RA (Prokaryotes > Bacteria > Rhodothermota > unclassified Rhodothermaceae)
Derived from the reference map by orthology, which does not show that the pathway is active here.
Class: Metabolism > Nucleotide metabolism

Pyrimidine deoxyribonucleotide biosynthesis, UDP => dTTP (module M00938, complete in this genome)
1. UDP => dUDP. dUDP + Thioredoxin disulfide + H2O <=> Thioredoxin + UDP (R02018, EC 1.17.4.1). Catalysed by ribonucleoside-diphosphate reductase alpha chain: AWN76_013210, AWN76_002735; ribonucleoside-diphosphate reductase beta chain: AWN76_002740.
2. dUDP <=> dUTP. ATP + dUDP <=> ADP + dUTP (R02331, EC 2.7.4.6). Catalysed by nucleoside-diphosphate kinase: AWN76_017970.
3. dUTP => dUMP. dUTP + H2O <=> dUMP + Diphosphate (R02100, EC 3.6.1.23). Catalysed by dUTP diphosphatase: AWN76_016060.
4. dUMP => dTMP. dUMP + 5,10-Methylenetetrahydrofolate <=> Dihydrofolate + dTMP (R02101, EC 2.1.1.45). Catalysed by thymidylate synthase: AWN76_010515.
5. dTMP => dTDP. ATP + dTMP <=> ADP + dTDP (R02094, EC 2.7.4.9). Catalysed by dTMP kinase: AWN76_011935.
6. dTDP <=> dTTP. ATP + dTDP <=> ADP + dTTP (R02093, EC 2.7.4.6). Catalysed by nucleoside-diphosphate kinase: AWN76_017970.

Pyrimidine ribonucleotide biosynthesis, UMP => UDP/UTP,CDP/CTP (module M00052, complete in this genome)
1. UMP <=> UDP. ATP + UMP <=> ADP + UDP (R00158, EC 2.7.4.22). Catalysed by uridylate kinase: AWN76_013585.
2. UDP <=> UTP. ATP + UDP <=> ADP + UTP (R00156, EC 2.7.4.6). Catalysed by nucleoside-diphosphate kinase: AWN76_017970.
3. UTP => CTP. ATP + UTP + Ammonia <=> ADP + Orthophosphate + CTP (R00571, EC 6.3.4.2). Catalysed by CTP synthase: AWN76_011605. Alternatively: ATP + UTP + L-Glutamine + H2O <=> ADP + Orthophosphate + CTP + L-Glutamate (R00573, EC 6.3.4.2). Catalysed by CTP synthase: AWN76_011605.
4. CTP <=> CDP. ATP + CDP <=> ADP + CTP (R00570, EC 2.7.4.6). Catalysed by nucleoside-diphosphate kinase: AWN76_017970.

Deoxyribonucleotide biosynthesis, ADP/GDP/CDP/UDP => dATP/dGTP/dCTP/dUTP (module M00053, complete in this genome)
1. ADP => dADP. dADP + Thioredoxin disulfide + H2O <=> Thioredoxin + ADP (R02017, EC 1.17.4.1). Catalysed by ribonucleoside-diphosphate reductase alpha chain: AWN76_013210, AWN76_002735; ribonucleoside-diphosphate reductase beta chain: AWN76_002740.
2. dADP => dATP. ATP + dADP <=> ADP + dATP (R01137, EC 2.7.4.6). Catalysed by nucleoside-diphosphate kinase: AWN76_017970.
3. New starting compound: GDP => dGDP. dGDP + Thioredoxin disulfide + H2O <=> GDP + Thioredoxin (R02019, EC 1.17.4.1). Catalysed by ribonucleoside-diphosphate reductase alpha chain: AWN76_013210, AWN76_002735; ribonucleoside-diphosphate reductase beta chain: AWN76_002740.
4. dGDP => dGTP. ATP + dGDP <=> ADP + dGTP (R01857, EC 2.7.4.6). Catalysed by nucleoside-diphosphate kinase: AWN76_017970.
5. New starting compound: CDP => dCDP. dCDP + Thioredoxin disulfide + H2O <=> Thioredoxin + CDP (R02024, EC 1.17.4.1). Catalysed by ribonucleoside-diphosphate reductase alpha chain: AWN76_013210, AWN76_002735; ribonucleoside-diphosphate reductase beta chain: AWN76_002740.
6. dCDP <=> dCTP. ATP + dCDP <=> ADP + dCTP (R02326, EC 2.7.4.6). Catalysed by nucleoside-diphosphate kinase: AWN76_017970.
7. New starting compound: UDP => dUDP. Reaction R02018 (AWN76_013210, AWN76_002735, AWN76_002740), as in step 1 of module M00938.
8. dUDP <=> dUTP. Reaction R02331 (AWN76_017970), as in step 2 of module M00938.

De novo pyrimidine biosynthesis, glutamine (+ PRPP) => UMP (module M00051, partly present)
1. L-Glutamine => Carbamoyl phosphate. 2 ATP + L-Glutamine + HCO3- + H2O <=> 2 ADP + Orthophosphate + L-Glutamate + Carbamoyl phosphate (R00575, EC 6.3.5.5). Catalysed by carbamoyl-phosphate synthase large subunit: AWN76_008915; carbamoyl-phosphate synthase small subunit: AWN76_008910.
2. Carbamoyl phosphate => N-Carbamoyl-L-aspartate. Carbamoyl phosphate + L-Aspartate <=> Orthophosphate + N-Carbamoyl-L-aspartate (R01397, EC 2.1.3.2). Catalysed by aspartate carbamoyltransferase catalytic subunit: AWN76_008815.
3. N-Carbamoyl-L-aspartate <=> (S)-Dihydroorotate. (S)-Dihydroorotate + H2O <=> N-Carbamoyl-L-aspartate (R01993, EC 3.5.2.3). Catalysed by dihydroorotase: AWN76_004990.
4. (S)-Dihydroorotate <=> Orotate. (S)-Dihydroorotate + Fumarate <=> Orotate + Succinate (R01867, EC 1.3.98.1). Catalysed by dihydroorotate dehydrogenase (fumarate): AWN76_001055. Alternatively: (S)-Dihydroorotate + Quinone <=> Orotate + Hydroquinone (R01868, EC 1.3.5.2). Catalysed by dihydroorotate dehydrogenase: AWN76_014080.
5. Orotate + 5-Phospho-alpha-D-ribose 1-diphosphate <=> Orotidine 5'-phosphate. Orotidine 5'-phosphate + Diphosphate <=> Orotate + 5-Phospho-alpha-D-ribose 1-diphosphate (R01870, EC 2.4.2.10). Catalysed by orotate phosphoribosyltransferase: AWN76_008055, AWN76_014805.
6. Orotidine 5'-phosphate => UMP. Orotidine 5'-phosphate <=> UMP + CO2 (R00965, EC 4.1.1.23). Catalysed by orotidine-5'-phosphate decarboxylase: AWN76_002580.

Further reactions
  3-Ureidopropionate => beta-Alanine. 3-Ureidopropionate + H2O <=> beta-Alanine + CO2 + Ammonia (R00905, EC 3.5.1.6). Catalysed by beta-ureidopropionase: AWN76_007595; beta-ureidopropionase / N-carbamoyl-L-amino-acid hydrolase: AWN76_014740.
  (R)-3-Ureidoisobutyrate => (R)-3-Amino-2-methylpropanoate. (R)-3-Ureidoisobutyrate + H2O <=> (R)-3-Amino-2-methylpropanoate + CO2 + Ammonia (R04666, EC 3.5.1.6). Catalysed by beta-ureidopropionase: AWN76_007595; beta-ureidopropionase / N-carbamoyl-L-amino-acid hydrolase: AWN76_014740.
  3-Oxopropanoate => 3-Hydroxypropanoate. 3-Hydroxypropanoate + NADP+ <=> 3-Oxopropanoate + NADPH + H+ (R09289, EC 1.1.1.-). Catalysed by 3-hydroxy acid dehydrogenase / malonic semialdehyde reductase: AWN76_013280.
  Uracil => UMP. UMP + Diphosphate <=> Uracil + 5-Phospho-alpha-D-ribose 1-diphosphate (R00966, EC 2.4.2.9). Catalysed by uracil phosphoribosyltransferase: AWN76_004935; pyrimidine operon attenuation protein / uracil phosphoribosyltransferase: AWN76_008820.
  UMP => Uridine. UMP + H2O <=> Uridine + Orthophosphate (R00963, EC 3.1.3.5, 3.1.3.-). Catalysed by 5'-nucleotidase: AWN76_015240; 5'/3'-nucleotidase: AWN76_002190; pyrimidine 5'-nucleotidase: AWN76_008545.
  Uridine => UMP. ATP + Uridine <=> ADP + UMP (R00964, EC 2.7.1.48). Catalysed by uridine kinase: AWN76_007150.
  Uracil <=> Pseudouridine 5'-phosphate. Uracil + D-Ribose 5-phosphate <=> Pseudouridine 5'-phosphate + H2O (R01055, EC 4.2.1.70). Catalysed by pseudouridylate synthase: AWN76_004970.
  Uridine => UMP. UTP + Uridine <=> UDP + UMP (R00967). Catalysed by uridine kinase: AWN76_007150.
  Uridine => UMP. GTP + Uridine <=> GDP + UMP (R00968, EC 2.7.1.48). Catalysed by uridine kinase: AWN76_007150.
  Uridine => UMP. ITP + Uridine <=> IDP + UMP (R00970). Catalysed by uridine kinase: AWN76_007150.
  Uridine => UMP. dGTP + Uridine <=> dGDP + UMP (R01880). Catalysed by uridine kinase: AWN76_007150.
  Uridine => UMP. dTTP + Uridine <=> dTDP + UMP (R02097). Catalysed by uridine kinase: AWN76_007150.
  Uridine => UMP. dCTP + Uridine <=> dCDP + UMP (R02327). Catalysed by uridine kinase: AWN76_007150.
  Uridine => UMP. dUTP + Uridine <=> dUDP + UMP (R02332). Catalysed by uridine kinase: AWN76_007150.
  dUMP => dUDP. ATP + dUMP <=> ADP + dUDP (R02098, EC 2.7.4.9). Catalysed by dTMP kinase: AWN76_011935.
  dUMP => Deoxyuridine. dUMP + H2O <=> Deoxyuridine + Orthophosphate (R02102, EC 3.1.3.5, 3.1.3.-). Catalysed by 5'-nucleotidase: AWN76_015240; 5'/3'-nucleotidase: AWN76_002190; pyrimidine 5'-nucleotidase: AWN76_008545.
  Deoxyuridine => dUMP. ATP + Deoxyuridine <=> ADP + dUMP (R02099, EC 2.7.1.21). Catalysed by thymidine kinase: AWN76_009665.
  dTMP => Thymidine. dTMP + H2O <=> Thymidine + Orthophosphate (R01569, EC 3.1.3.5, 3.1.3.-). Catalysed by 5'-nucleotidase: AWN76_015240; 5'/3'-nucleotidase: AWN76_002190; pyrimidine 5'-nucleotidase: AWN76_008545.
  Thymidine => dTMP. ATP + Thymidine <=> ADP + dTMP (R01567, EC 2.7.1.21). Catalysed by thymidine kinase: AWN76_009665.
  dTTP => dTMP. dTTP + H2O <=> dTMP + Diphosphate (R11323, EC 3.6.1.-). Catalysed by nucleoside triphosphate pyrophosphatase: AWN76_005265.
  UTP => UMP. UTP + H2O <=> UMP + Diphosphate (R00662, EC 3.6.1.-). Catalysed by nucleoside triphosphate pyrophosphatase: AWN76_005265.
  CTP => CMP. CTP + H2O <=> CMP + Diphosphate (R00515, EC 3.6.1.-). Catalysed by nucleoside triphosphate pyrophosphatase: AWN76_005265.
  Cytidine => CMP. ATP + Cytidine <=> ADP + CMP (R00513, EC 2.7.1.48). Catalysed by uridine kinase: AWN76_007150.
  CMP => Cytidine. CMP + H2O <=> Cytidine + Orthophosphate (R00511, EC 3.1.3.5, 3.1.3.-). Catalysed by 5'-nucleotidase: AWN76_015240; 5'/3'-nucleotidase: AWN76_002190; pyrimidine 5'-nucleotidase: AWN76_008545.
  Cytidine => CMP. UTP + Cytidine <=> UDP + CMP (R00516). Catalysed by uridine kinase: AWN76_007150.
  CMP <=> CDP. ATP + CMP <=> ADP + CDP (R00512, EC 2.7.4.25). Catalysed by CMP/dCMP kinase: AWN76_003275.
  dCMP => Deoxycytidine. dCMP + H2O <=> Deoxycytidine + Orthophosphate (R01664, EC 3.1.3.5, 3.1.3.-). Catalysed by 5'-nucleotidase: AWN76_015240; 5'/3'-nucleotidase: AWN76_002190; pyrimidine 5'-nucleotidase: AWN76_008545.
  Deoxycytidine => dCMP. ATP + Deoxycytidine <=> ADP + dCMP (R01666, EC 2.7.1.74). Catalysed by deoxyadenosine/deoxycytidine kinase: AWN76_009055.
  dCMP <=> dCDP. ATP + dCMP <=> ADP + dCDP (R01665, EC 2.7.4.25). Catalysed by CMP/dCMP kinase: AWN76_003275.
  2'-Deoxy-5-hydroxymethylcytidine-5'-diphosphate => 2'-Deoxy-5-hydroxymethylcytidine-5'-triphosphate. 2'-Deoxy-5-hydroxymethylcytidine-5'-diphosphate + ATP <=> 2'-Deoxy-5-hydroxymethylcytidine-5'-triphosphate + ADP (R00139, EC 2.7.4.6). Catalysed by nucleoside-diphosphate kinase: AWN76_017970.
  Deoxycytidine => Deoxyuridine. Deoxycytidine + H2O <=> Deoxyuridine + Ammonia (R02485, EC 3.5.4.5). Catalysed by cytidine deaminase: AWN76_017370.
  Cytidine => CMP. GTP + Cytidine <=> GDP + CMP (R00517, EC 2.7.1.48). Catalysed by uridine kinase: AWN76_007150.
  Cytidine => CMP. dATP + Cytidine <=> dADP + CMP (R01548). Catalysed by uridine kinase: AWN76_007150.
  Cytidine => Uridine. Cytidine + H2O <=> Uridine + Ammonia (R01878, EC 3.5.4.5). Catalysed by cytidine deaminase: AWN76_017370.
  Cytidine => CMP. dGTP + Cytidine <=> dGDP + CMP (R02091). Catalysed by uridine kinase: AWN76_007150.
  Cytidine => CMP. dCTP + Cytidine <=> dCDP + CMP (R02371). Catalysed by uridine kinase: AWN76_007150.
  Cytidine => CMP. dUTP + Cytidine <=> dUDP + CMP (R02372). Catalysed by uridine kinase: AWN76_007150.
  3'-UMP => Uridine. 3'-UMP + H2O <=> Uridine + Orthophosphate (R01877, EC 3.1.3.6). Catalysed by 5'/3'-nucleotidase: AWN76_002190.
  3'-CMP => Cytidine. 3'-CMP + H2O <=> Cytidine + Orthophosphate (R02370, EC 3.1.3.6). Catalysed by 5'/3'-nucleotidase: AWN76_002190.

Modules complete in this genome
  Pyrimidine ribonucleotide biosynthesis, UMP => UDP/UTP,CDP/CTP (M00052)
  Deoxyribonucleotide biosynthesis, ADP/GDP/CDP/UDP => dATP/dGTP/dCTP/dUTP (M00053)
  Pyrimidine deoxyribonucleotide biosynthesis, UDP => dTTP (M00938)
